Phytohormone action > brassinosteroid > biosynthesis > 6-deoxocastasterone 6-oxidase (BR6OX)
Utricularia gibba, MapMan bin assignment (PLAZA 5.0)

Identifier: 11.3.1.5
Parent bin: Phytohormone action > brassinosteroid > biosynthesis

Genes assigned to this bin (3):
- unitig_736.g22270
- unitig_899.g15107
- unitig_21.g20942
